# Secondary metabolism

Organism: Setaria viridis
Source: MapMan bin assignment (PLAZA 5.0)

Secondary metabolism > terpenoids (115):
LOC117833306, LOC117833555, LOC117834674, LOC117835062, LOC117835090, LOC117835178, LOC117836012, LOC117836060, LOC117836798, LOC117837512, LOC117838121, LOC117838753, LOC117839748, LOC117840317, LOC117840988, LOC117841577, LOC117841606, LOC117842127, LOC117842151, LOC117842731, LOC117842753, LOC117842964, LOC117843020, LOC117843482, LOC117843813,
LOC117843841, LOC117843999, LOC117844058, LOC117844560, LOC117844885, LOC117845253, LOC117846466, LOC117846802, LOC117846878, LOC117846951, LOC117847804, LOC117848203, LOC117848941, LOC117849634, LOC117849740, LOC117849801, LOC117849918, LOC117850175, LOC117850476, LOC117850527, LOC117850810, LOC117850986, LOC117851924, LOC117852649, LOC117852781,
LOC117854051, LOC117854166, LOC117855859, LOC117855994, LOC117856010, LOC117856038, LOC117856263, LOC117856452, LOC117856785, LOC117856941, LOC117858102, LOC117859147, LOC117859175, LOC117859306, LOC117859543, LOC117859786, LOC117860174, LOC117860270, LOC117860389, LOC117860418, LOC117860799, LOC117860822, LOC117860868, LOC117860997, LOC117861120,
LOC117861340, LOC117861608, LOC117862142, LOC117862144, LOC117862485, LOC117862601, LOC117862782, LOC117862933, LOC117863066, LOC117863085, LOC117863401, LOC117863445, LOC117863491, LOC117863492, LOC117863493, LOC117864379, LOC117864418, LOC117864489, LOC117864996, LOC117865138, LOC117865190, LOC117866137, LOC117866927, LOC117867052, Sevir.1G089600,
Sevir.2G160000, Sevir.2G340100, Sevir.3G009800, Sevir.3G413500, Sevir.4G125401, Sevir.4G125501, Sevir.4G282200, Sevir.6G086800, Sevir.7G124900, Sevir.8G073466, Sevir.8G242400, Sevir.9G408600, Sevir.9G408700, Sevir.9G409000, Sevir.9G568200

Secondary metabolism > phenolics (59):
- LOC117833144 (F-box/kelch-repeat protein At2g44130)
- LOC117833598 (chalcone synthase C2)
- LOC117834046 (4-coumarate--CoA ligase 2)
- LOC117835112 (flavonoid 3'-monooxygenase CYP75B4)
- LOC117836517 (chalcone--flavanone isomerase)
- LOC117836868 (flavonoid 3'-monooxygenase CYP75B3)
- LOC117836977 (phenylalanine ammonia-lyase)
- LOC117837576 (flavanone 3-dioxygenase 2)
- LOC117837630 (F-box/kelch-repeat protein At1g55270)
- LOC117837654 (flavanone 3-dioxygenase 2)
- LOC117839149 (F-box/kelch-repeat protein At1g55270)
- LOC117839308 (acetyl-CoA carboxylase 1)
- LOC117840324 (3-ketoacyl-CoA thiolase 2, peroxisomal)
- LOC117841576 (3-ketoacyl-CoA thiolase 2, peroxisomal)
- LOC117842291 (phenylalanine ammonia-lyase)
- LOC117842832 (F-box/kelch-repeat protein At1g80440)
- LOC117843014 (F-box/kelch-repeat protein At1g55270)
- LOC117847118 (chalcone--flavanone isomerase)
- LOC117847667 (flavanone 3-dioxygenase 1)
- LOC117848910 (trans-cinnamate 4-monooxygenase)
- LOC117850090 (leucoanthocyanidin dioxygenase)
- LOC117851290 (F-box/kelch-repeat protein At1g80440)
- LOC117851582 (anthocyanidin 3-O-glucosyltransferase)
- LOC117852348 (4-coumarate--CoA ligase 4)
- LOC117853043 (polyphenol oxidase I, chloroplastic)
- LOC117853842 (cytochrome P450 93A3)
- LOC117854796 (dihydroflavonol 4-reductase)
- LOC117855132 (F-box/kelch-repeat protein At1g23390)
- LOC117855309 (trans-cinnamate 4-monooxygenase)
- LOC117856387 (UDP-glycosyltransferase 89B2)
- LOC117856515 (polyphenol oxidase, chloroplastic)
- LOC117856654 (3-hydroxyisobutyryl-CoA hydrolase-like protein 5)
- LOC117857065 (phenylalanine ammonia-lyase)
- LOC117857515 (phenylalanine ammonia-lyase)
- LOC117857872 (F-box/kelch-repeat protein At2g44130)
- LOC117859204 (2-alkenal reductase (NADP(+)-dependent))
- LOC117859793 (4-coumarate--CoA ligase 1)
- LOC117859839 (4-coumarate--CoA ligase 5)
- LOC117860009 (4-coumarate--CoA ligase 3)
- LOC117860400 (UDP-glycosyltransferase 89B2)
- LOC117861038 (phenylalanine/tyrosine ammonia-lyase)
- LOC117861508 (polyphenol oxidase I, chloroplastic)
- LOC117861909 (UDP-glycosyltransferase 89B2)
- LOC117862857 (phenylalanine ammonia-lyase)
- LOC117862860 (phenylalanine ammonia-lyase)
- LOC117862866 (phenylalanine/tyrosine ammonia-lyase)
- LOC117862883 (chalcone synthase 1)
- LOC117862884 (chalcone synthase 1)
- LOC117863212 (chalcone synthase 1)
- LOC117863279 (chalcone isomerase-like protein 2)
- LOC117863583 (acetyl-CoA carboxylase 2)
- LOC117864498 (phenylalanine ammonia-lyase)
- LOC117864970 (flavonol 3-O-glucosyltransferase UGT89B1)
- LOC117865125 (anthocyanidin 3-O-glucosyltransferase)
- LOC117865212 (polyphenol oxidase, chloroplastic)
- LOC117865836 (flavanone 3-dioxygenase 2)
- LOC117865862 (phenylalanine ammonia-lyase)
- Sevir.3G401900
- Sevir.8G012200

Secondary metabolism > betaines (3):
- LOC117852131 (choline monooxygenase, chloroplastic)
- LOC117861442 (aminoaldehyde dehydrogenase 1a)
- LOC117863858 (aminoaldehyde dehydrogenase 2)

Identifier: 9
Child terms with annotated genes: Secondary metabolism > terpenoids (115); Secondary metabolism > phenolics (59); Secondary metabolism > betaines (3)
